# ZNF337
Organism: Homo sapiens
Evidence: text mining, prediction, high-throughput screens or automatic expansion of pathway diagrams; not curated as such by hand
Identifier: Q9Y3M9
Protein name: Zinc finger protein 337

Text-mined or predicted regulation:
1. E2F4 (Transcription factor E2F4) regulates transcription of ZNF337 [HTRIdb, PAZAR, DoRothEA confidence D; PMID 17531812]
2. Transcription factors without a cited paper, each regulates transcription of ZNF337: CEBPA, CTCF, ETS1, HNF4A, TFAP2C [PAZAR, DoRothEA confidence D]; HSF1, SIX5 [ENCODE-proximal]; SNAPC4, SREBF1, THAP11, ZBTB33 [ReMap, DoRothEA confidence D]